Chlorocyclohexane and chlorobenzene degradation - Halorarum salinum
KEGG pathway halu00361
Organism: Halorarum salinum (Prokaryotes > Archaea > Methanobacteriota > Halorarum)
Genes are placed on KEGG's reference pathway by orthology. The organism may not use every step.
Only part of this genome's gene assignments is listed here.
Class: Metabolism > Xenobiotics biodegradation and metabolism

## Reactions
- Chloroacetic acid => Glycolate. Chloroacetic acid + H2O <=> Glycolate + Hydrochloric acid (R05287, EC 3.8.1.2). Catalysed by 2-haloacid dehalogenase: HUG12_18895.
